L-serine biosynthesis in Actinomadura rayongensis

Class: Amino-acid biosynthesis. Proteins placed by automatic annotation (unreviewed entries).

Sub-pathway: L-serine from 3-phospho-D-glycerate
Step 1 of 3: phosphoglycerate dehydrogenase (EC 1.1.1.95); 2-oxoglutarate reductase (EC 1.1.1.399). Genes: GQ466_05270 (A0A6I4W280)
  (2R)-3-phosphoglycerate + NAD(+) = 3-phosphooxypyruvate + NADH + H(+) [RHEA:12641]
  (R)-2-hydroxyglutarate + NAD(+) = 2-oxoglutarate + NADH + H(+) [RHEA:49612]
Step 2 of 3: phosphoserine transaminase (EC 2.6.1.52). Genes: serC (GQ466_11800, A0A6I4WD92)
  O-phospho-L-serine + 2-oxoglutarate = 3-phosphooxypyruvate + L-glutamate [RHEA:14329]
  4-(phosphooxy)-L-threonine + 2-oxoglutarate = (R)-3-hydroxy-2-oxo-4-phosphooxybutanoate + L-glutamate [RHEA:16573]
Step 3 of 3: phosphoserine phosphatase (EC 3.1.3.3). Genes: serB (GQ466_23425, A0A6I4WCW8)
  O-phospho-D-serine + H2O = D-serine + phosphate [RHEA:24873]
  O-phospho-L-serine + H2O = L-serine + phosphate [RHEA:21208]
